One subsystem of Gut microbiome atlas model msp_1023, a genome-scale metabolic model of unclassified Candidatus Gastranaerophilales (metagenomic species pangenome msp_1023): 16 reactions.
The model file names no subsystems; reactions are grouped by the subsystem or pathway that their identifiers have in BiGG, VMH, KEGG or MetaCyc, so a group may be only a fragment of its pathway.

1. L-Tyrosine:tRNA(Tyr) ligase (AMP-forming), EC 6.1.1.1
   ATP + H+ + L-Tyrosine + tRNA(Tyr) => PPi + AMP + L-Tyrosyl-tRNA(Tyr)  (cytosol)

2. L-Alanine:tRNA(Ala) ligase (AMP-forming), EC 6.1.1.7
   ATP + L-Alanine + H+ + tRNA(Ala) => PPi + AMP + L-Alanyl-tRNA  (cytosol)

3. L-Arginine:tRNA(Arg) ligase (AMP-forming), EC 6.1.1.19
   ATP + L-Arginine + H+ + tRNA(Arg) => PPi + AMP + L-Arginyl-tRNA  (cytosol)

4. L-Cysteine:tRNA(Cys) ligase (AMP-forming), EC 6.1.1.16
   ATP + H+ + L-Cysteine + tRNA(Cys) => PPi + AMP + L-Cysteinyl-tRNA(Cys)  (cytosol)

5. Glycine:tRNA(Gly) ligase (AMP-forming), EC 6.1.1.14
   ATP + Glycine + H+ + tRNA(Gly) => PPi + AMP + Glycyl-tRNA(Gly)  (cytosol)

6. L-Histidine:tRNA(His) ligase (AMP-forming), EC 6.1.1.21
   ATP + H+ + L-Histidine + tRNA(His) => PPi + AMP + L-Histidyl-tRNA(His)  (cytosol)

7. L-Isoleucine:tRNA(Ile) ligase (AMP-forming), EC 6.1.1.5
   ATP + H+ + L-Isoleucine + tRNA(Ile) => PPi + AMP + L-Isoleucyl-tRNA(Ile)  (cytosol)

8. L-Leucine:tRNA(Leu) ligase (AMP-forming), EC 6.1.1.4
   ATP + H+ + L-Leucine + tRNA(Leu) => PPi + AMP + L-Leucyl-tRNA  (cytosol)

9. L-Methionine:tRNAMet ligase (AMP-forming), EC 6.1.1.10
   ATP + L-Methionine + H+ + tRNA(Met) => PPi + AMP + L-Methionyl-tRNA  (cytosol)

10. L-Phenylalanine:tRNA(Ala) ligase (AMP-forming), EC 6.1.1.20
   ATP + L-Phenylalanine + H+ + tRNA(Phe) => PPi + AMP + L-Phenylalanyl-tRNA(Phe)  (cytosol)

11. L-Proline:tRNA(Pro) ligase (AMP-forming), EC 6.1.1.15
   ATP + H+ + L-Proline + tRNA(Pro) => PPi + AMP + L-Prolyl-tRNA(Pro)  (cytosol)

12. L-Serine:tRNA(Ser) ligase (AMP-forming), EC 6.1.1.11
   ATP + L-Serine + tRNA(Ser) => PPi + AMP + L-Seryl-tRNA(Ser)  (cytosol)

13. L-Threonine:tRNA(Thr) ligase (AMP-forming), EC 6.1.1.3
   ATP + L-Threonine + tRNA(Thr) => PPi + AMP + L-Threonyl-tRNA(Thr)  (cytosol)

14. L-Tryptophan -tRNA(Trp) ligase (AMP-forming), EC 6.1.1.2
   ATP + L-Tryptophan + H+ + tRNA(Trp) => PPi + AMP + L-Tryptophanyl-tRNA(Trp)  (cytosol)

15. L-Valine:tRNAVal ligase (AMP-forming), EC 6.1.1.9
   ATP + H+ + L-Valine + tRNA(Val) => PPi + AMP + L-Valyl-tRNA(Val)  (cytosol)

16. L-Aspartate:tRNA(Asp) ligase (AMP-forming), EC 6.1.1.12, 6.1.1.23
   ATP + L-Aspartate + H+ + tRNA(Asp) => PPi + AMP + L-Aspartyl-tRNA(Asp)  (cytosol)

Subsystem: Aminoacyl-tRNA biosynthesis